Regulon: 30170.t000271 targets
Species: Ricinus communis
Database: PlantRegMap
Method: promoter motif matches that lie in conserved elements or pass the FunTFBS conservation filter

Targets with a functional binding site (FunTFBS) (8):
27699.t000007, 28670.t000004, 28822.t000001, 29765.t000021, 29805.t000025, 29819.t000001, 29917.t000004, 29929.t000273

Targets with a motif in a conserved element (99):
29794.t000152, 29820.t000010, 29822.t000028, 30170.t000116, 30128.t000022, 30138.t000071, 29794.t000170, 30190.t000392, 30190.t000573, 29681.t000015, 28582.t000012, 29904.t000134, 30147.t000523, 27798.t000022, 29933.t000005, 28202.t000002, 30170.t000612, 29912.t000275, 29751.t000117, 30169.t000035, 29706.t000073, 28725.t000004, 28401.t000005, 30128.t000511, 29751.t000121,
30169.t000303, 29827.t000138, 29726.t000233, 29629.t000092, 29647.t000078, 29866.t000006, 28162.t000004, 30147.t000787, 27469.t000008, 30084.t000006, 30147.t000553, 29950.t000034, 29739.t000098, 29726.t000133, 30190.t000231, 28806.t000009, 30190.t000390, 29709.t000009, 30204.t000092, 30131.t000163, 29933.t000048, 29887.t000006, 30143.t000024, 29929.t000115, 29889.t000101,
29805.t000002, 30190.t000442, 30078.t000064, 29676.t000026, 27893.t000010, 29739.t000018, 29732.t000013, 28629.t000022, 29742.t000062, 29889.t000149, 29813.t000051, 28138.t000004, 29908.t000114, 30146.t000083, 29844.t000134, 29814.t000002, 29841.t000126, 28281.t000016, 30190.t000268, 30190.t000194, 28492.t000027, 28492.t000014, 29908.t000199, 30066.t000027, 29852.t000002,
29908.t000070, 30170.t000278, 29739.t000151, 28205.t000002, 30170.t000442, 27940.t000010, 30190.t000246, 29889.t000118, 29929.t000300, 29794.t000188, 29804.t000006, 29676.t000092, 29794.t000103, 30206.t000017, 29930.t000018, 30174.t000236, 30123.t000002, 29813.t000001, 27469.t000003, 30129.t000005, 29782.t000004, 29864.t000060, 29597.t000011, 30174.t000344
